MapMan bin: RNA biosynthesis > transcriptional regulation > AP2/ERF  transcription factor superfamily > transcription factor (APD1)
Species: Helianthus annuus
Database: MapMan bin assignment (PLAZA 5.0)
Identifier: 15.5.7.4
Parent bin: RNA biosynthesis > transcriptional regulation > AP2/ERF  transcription factor superfamily

Genes assigned to this bin (4):
- HanXRQChr01g0015301
- HanXRQChr04g0108001
- HanXRQChr08g0235681
- HanXRQChr12g0358981
